Organism: endosymbiont of Tevnia jerichonana (vent Tica). Proteins placed by automatic annotation (unreviewed entries).

Sub-pathway: AMP from IMP
Step 1 of 2: adenylosuccinate synthase (EC 6.3.4.4). Genes: purA (TevJSym_bl00140, G2FJ93)
  IMP + L-aspartate + GTP = N(6)-(1,2-dicarboxyethyl)-AMP + GDP + phosphate + 2 H(+) [RHEA:15753]
Step 2 of 2: adenylosuccinate lyase (EC 4.3.2.2). Genes: purB (TevJSym_ad01330, G2FD19)
  (2S)-2-[5-amino-1-(5-phospho-beta-D-ribosyl)imidazole-4-carboxamido]succinate = 5-amino-1-(5-phospho-beta-D-ribosyl)imidazole-4-carboxamide + fumarate [RHEA:23920]
  N(6)-(1,2-dicarboxyethyl)-AMP = fumarate + AMP [RHEA:16853]

Pathway: AMP biosynthesis via de novo pathway (purine metabolism) in endosymbiont of Tevnia jerichonana (vent Tica).
